Organism: Limnochorda pilosa HC45, genome GCF_001544015.1 (Other_Bacillota); 4 of 7 orthologous groups of one pathway present.

- Dcd, dCTP deaminase (COG0717; EC 3.5.4.13): LIP_RS14695 (WP_068140050.1, 188 aa)
  dCTP + H2O + H(+) = dUTP + NH4(+)
- Dut2, Dimeric dUTPase (COG4508; EC 3.6.1.23): LIP_RS12030 (WP_068138705.1, 120 aa)
  dUTP + H2O = dUMP + diphosphate + H(+)
- ThyX, Thymidylate synthase, FAD-dependent (COG1351; EC 2.1.1.148): LIP_RS00890 (WP_198409627.1, 281 aa)
  dUMP + (6R)-5,10-methylene-5,6,7,8-tetrahydrofolate + NADPH + H(+) = dTMP + (6S)-5,6,7,8-tetrahydrofolate + NADP(+)
- Tmk, Thymidylate kinase (COG0125; EC 2.7.4.9): LIP_RS15005 (WP_068140183.1, 235 aa)
  dTMP + ATP = dTDP + ADP
Not found in this genome: NrdD (COG1328), Dut (COG0756), ThyA (COG0207)

Pathway or system: Thymidylate biosynthesis.
